Organism: Corynebacterium aurimucosum ATCC 700975. Proteins placed by automatic annotation (unreviewed entries).

Sub-pathway: N(1)-(5-phospho-D-ribosyl)glycinamide from 5-phospho-alpha-D-ribose 1-diphosphate
Step 1 of 2: amidophosphoribosyltransferase (EC 2.4.2.14). Genes: purF (cauri_2163, C3PIV2)
  5-phospho-beta-D-ribosylamine + L-glutamate + diphosphate = 5-phospho-alpha-D-ribose 1-diphosphate + L-glutamine + H2O [RHEA:14905]
Step 2 of 2: phosphoribosylamine--glycine ligase (EC 6.3.4.13). Genes: purD (cauri_2188, C3PJ95)
  5-phospho-beta-D-ribosylamine + glycine + ATP = N(1)-(5-phospho-beta-D-ribosyl)glycinamide + ADP + phosphate + H(+) [RHEA:17453]

Sub-pathway: N(2)-formyl-N(1)-(5-phospho-D-ribosyl)glycinamide from N(1)-(5-phospho-D-ribosyl)glycinamide (10-formyl THF route)
Step 1 of 1: phosphoribosylglycinamide formyltransferase 1 (EC 2.1.2.2). Genes: purN (cauri_0809, C3PF02)
  N(1)-(5-phospho-beta-D-ribosyl)glycinamide + (6R)-10-formyltetrahydrofolate = N(2)-formyl-N(1)-(5-phospho-beta-D-ribosyl)glycinamide + (6S)-5,6,7,8-tetrahydrofolate + H(+) [RHEA:15053]

Sub-pathway: 5-amino-1-(5-phospho-D-ribosyl)imidazole from N(2)-formyl-N(1)-(5-phospho-D-ribosyl)glycinamide
Step 1 of 2: phosphoribosylformylglycinamidine synthase (EC 6.3.5.3). Genes: purS (cauri_2180, C3PIW9)
  N(2)-formyl-N(1)-(5-phospho-beta-D-ribosyl)glycinamide + L-glutamine + ATP + H2O = 2-formamido-N(1)-(5-O-phospho-beta-D-ribosyl)acetamidine + L-glutamate + ADP + phosphate + H(+) [RHEA:17129]
Step 1 of 2: phosphoribosylformylglycinamidine synthase (EC 6.3.5.3); glutaminase (EC 3.5.1.2). Genes: purQ (cauri_2179, C3PIW8)
  N(2)-formyl-N(1)-(5-phospho-beta-D-ribosyl)glycinamide + L-glutamine + ATP + H2O = 2-formamido-N(1)-(5-O-phospho-beta-D-ribosyl)acetamidine + L-glutamate + ADP + phosphate + H(+) [RHEA:17129]
  L-glutamine + H2O = L-glutamate + NH4(+) [RHEA:15889]
Step 2 of 2: phosphoribosylformylglycinamidine cyclo-ligase (EC 6.3.3.1). Genes: purM (cauri_2162, C3PIV1)
  2-formamido-N(1)-(5-O-phospho-beta-D-ribosyl)acetamidine + ATP = 5-amino-1-(5-phospho-beta-D-ribosyl)imidazole + ADP + phosphate + H(+) [RHEA:23032]

Sub-pathway: 5-amino-1-(5-phospho-D-ribosyl)imidazole-4-carboxylate from 5-amino-1-(5-phospho-D-ribosyl)imidazole (N5-CAIR route)
Step 1 of 2: 5-(carboxyamino)imidazole ribonucleotide synthase (EC 6.3.4.18). Genes: purK (cauri_0575, C3PEB8)
  5-amino-1-(5-phospho-beta-D-ribosyl)imidazole + hydrogencarbonate + ATP = 5-carboxyamino-1-(5-phospho-D-ribosyl)imidazole + ADP + phosphate + 2 H(+) [RHEA:19317]
Step 2 of 2: 5-(carboxyamino)imidazole ribonucleotide mutase (EC 5.4.99.18). Genes: purE (cauri_0576, C3PEB9)
  5-carboxyamino-1-(5-phospho-D-ribosyl)imidazole + H(+) = 5-amino-1-(5-phospho-D-ribosyl)imidazole-4-carboxylate [RHEA:13193]

Sub-pathway: 5-amino-1-(5-phospho-D-ribosyl)imidazole-4-carboxamide from 5-amino-1-(5-phospho-D-ribosyl)imidazole-4-carboxylate
Step 1 of 2: phosphoribosylaminoimidazolesuccinocarboxamide synthase (EC 6.3.2.6). Genes: purC (cauri_2185, C3PJ92)
  5-amino-1-(5-phospho-D-ribosyl)imidazole-4-carboxylate + L-aspartate + ATP = (2S)-2-[5-amino-1-(5-phospho-beta-D-ribosyl)imidazole-4-carboxamido]succinate + ADP + phosphate + 2 H(+) [RHEA:22628]
Step 2 of 2: adenylosuccinate lyase (EC 4.3.2.2). Genes: purB (cauri_2187, C3PJ94)
  (2S)-2-[5-amino-1-(5-phospho-beta-D-ribosyl)imidazole-4-carboxamido]succinate = 5-amino-1-(5-phospho-beta-D-ribosyl)imidazole-4-carboxamide + fumarate [RHEA:23920]
  N(6)-(1,2-dicarboxyethyl)-AMP = fumarate + AMP [RHEA:16853]

Pathway: IMP biosynthesis via de novo pathway (purine metabolism) in Corynebacterium aurimucosum ATCC 700975.
